Fatty acid beta-oxidation in Chryseobacterium mucoviscidosis

Class: Lipid metabolism. Proteins placed by automatic annotation (unreviewed entries).

Member: 3-hydroxyacyl-CoA dehydrogenase (EC 1.1.1.35). Genes: B0E34_12880 (A0A202BY63)
  a (3S)-3-hydroxyacyl-CoA + NAD(+) = a 3-oxoacyl-CoA + NADH + H(+) [RHEA:22432]
